EMBL GEMs Pseudonocardia acaciae DSM 45401: genome-scale metabolic model of Pseudonocardia acaciae DSM 45401
Built automatically with CarveMe from the RefSeq genome (Machado et al. 2018, PMID 30192979).

The model has 1901 reactions, 1284 metabolites and 1360 genes. Metabolites by compartment: cytosol 904, extracellular space 200, periplasm 180.
The model file names no subsystems; reactions are grouped by the subsystem or pathway that their identifiers have in BiGG, VMH, KEGG or MetaCyc, so a group may be only a fragment of its pathway.

Subsystems (reactions, genes):
- Exchange and demand reactions: 202, 0
- Transport, Inner Membrane: 166, 145
- Cofactor and Prosthetic Group Biosynthesis: 134, 149
- Alternate Carbon Metabolism: 123, 143
- Transport: 118, 135
- Nucleotide Salvage Pathway: 102, 101
- Glycerophospholipid metabolism: 82, 19
- Cell Envelope Biosynthesis: 81, 55
- Transport, Outer Membrane Porin: 66, 1
- Transport, extracellular: 50, 35
- Membrane Lipid Metabolism: 47, 33
- Arginine and proline metabolism: 42, 54
- Inorganic Ion Transport and Metabolism: 33, 23
- Reactions with no subsystem: 24, 20
- Glycolysis / Gluconeogenesis: 23, 33
- Tyrosine, Tryptophan, and Phenylalanine Metabolism: 23, 30
- Murein Recycling: 21, 13
- Valine, leucine, and isoleucine metabolism: 20, 35
- Purine and Pyrimidine Biosynthesis: 20, 32
- Oxidative Phosphorylation: 20, 49
- Carbohydrates and related molecules: 19, 11
- PHAs Metabolism: 18, 3
- Aromatic Compound degradation: 17, 16
- Methionine Metabolism: 17, 19
- Histidine metabolism: 17, 23
- Aromatic Compounds Degradation, B Ketoadipate pathway: 14, 21
- Threonine and Lysine Metabolism: 14, 29
- Membrane Metabolism: 13, 3
- Folate Metabolism: 13, 17
- Pyruvate metabolism: 11, 22
- Citric Acid Cycle: 11, 20
- Alanine and Aspartate Metabolism: 11, 25
- Amino acids and related molecules: 10, 10
- Cysteine Metabolism: 10, 19
- Pentose phosphate pathway: 10, 13
- Nitrogen metabolism: 9, 14
- Glycine and Serine Metabolism: 9, 20
- Fatty Acid Metabolism: 9, 5
- Transport, Outer Membrane: 8, 1
- 4 hydroxyphenylacetate catabolism: 8, 10
- Redox Metabolism: 8, 8
- Tyrosine metabolism: 7, 10
- Vitamins and Cofactor Biosynthesis: 7, 6
- Phosphate and sulfur: 7, 1
- Central Metabolism: 7, 16
- Glutamate metabolism: 7, 14
- Murein Biosynthesis: 7, 3
- Aromatic Compounds Degradation, Toluene Pathway: 6, 4
- Lysine metabolism: 6, 6
- Putative Transporters: 6, 3
- Fatty acid activation: 6, 7
- Anaplerotic Reactions: 6, 8
- Butanoate metabolism: 5, 5
- Galactose metabolism: 5, 2
- Lipids: 5, 4
- Sulfur metabolism: 5, 3
- Methylglyoxal Metabolism: 5, 9
- Polyprenyl Metabolism: 5, 2
- TCA cycle: 4, 8
- Amino Acid Metabolism: 4, 6
- Other Amino Acid Metabolism: 4, 10
- Valine, leucine and isoleucine degradation: 4, 4
- Glyoxylate Metabolism: 4, 4
- Glyoxylate and dicarboxylate metabolism: 4, 9
- NAD Metabolism: 4, 2
- Lipopolysaccharide Biosynthesis / Recycling: 4, 0
- Glycolysis: 3, 2
- Aromatic Acid Breakdown: 3, 5
- Fatty Acid Degradation: 3, 8
- Propanoate metabolism: 3, 13
- Nucleotide Metabolism: 3, 3
- Glycine, serine and threonine metabolism: 3, 5
- Starch and sucrose metabolism: 3, 4
- Pyrimidine metabolism: 3, 3
- Purine metabolism: 3, 2
- Pyrimidine catabolism: 3, 2
- Membrane bioenergetics: 3, 5
- Glycine, serine, alanine, and threonine metabolism: 3, 4
- Fructose and mannose metabolism: 3, 5
- Purine synthesis: 2, 1
- Coenzymes and prosthetic groups: 2, 2
- Glycerolipid metabolism: 2, 3
- 1 2 Propanediol Catabolism: 2, 2
- Tryptophan metabolism: 2, 4
- Secondary transporters: 2, 0
- Folate biosynthesis: 2, 0
- Riboflavin metabolism: 2, 4
- Glucan Metabolism: 2, 1
- Glutathione metabolism: 2, 3
- Channel-type facilitator: 2, 4
- Sugar Metabolism: 2, 2
- Energy Metabolism: 2, 2
- Biomass and maintenance functions: 2, 3
- Gluconeogenesis: 2, 5
- Respiration: 2, 2
- Cofactor Metabolism: 2, 2
- Xylan Metabolism: 2, 1
- Benzoate degradation: 1, 3
- Aminosugars metabolism: 1, 1
- Nucleotides and nucleic acids: 1, 0
- Transport of unknown mechanism: 1, 0
- Thiamine metabolism: 1, 1
- IMP Biosynthesis: 1, 3
- Ubiquinone Biosynthesis: 1, 1
- Urea cycle/amino group metabolism: 1, 1
- Alternate Carbon and Nitrogen source, Amines and Polyamines Metabolism: 1, 2
- Cellulose Metabolism: 1, 0
- Other function: 1, 1
- Phenylacetyl-CoA pathway: 1, 3
- Methane metabolism: 1, 2
- Wood Ljungadhl Pathway: 1, 1
- Respiratory chain: 1, 2
- One carbon pool by folate: 1, 2
- Calvin cycle/Pentose phosphate pathway: 1, 1
- Terpenoid backbone biosynthesis: 1, 1
- Citrate cycle (TCA cycle): 1, 1
- Laminarine Metabolism: 1, 1
- Photosynthesis: 1, 1
- Inositol phosphate metabolism: 1, 2
- Inositol Metabolism: 1, 1
- Nicotinate and nicotinamide metabolism: 1, 1
- Other: 1, 0
- Phenylalanine metabolism: 1, 5
- CoA Biosynthesis: 1, 1
- Vitamin B6 metabolism: 1, 2
- Pyridoxine Metabolism: 1, 1
- Nucleotides: 1, 3
- Alanine, aspartate and glutamate metabolism: 1, 2
- Oxidoreduction of electron transfer metabolites: 1, 1
- SUCC transport: 1, 1
- SUC transport: 1, 0
- Lipopolysaccharide biosynthesis: 1, 1
- Cofactor and Prosthetic Group Metabolism: 1, 4
- ATP-driven transport: 1, 5
- Aminosugar metabolism: 1, 1
- UREA CYCLE: 1, 3

Biomass reaction Biomass reaction: 0.000215957 10-Formyltetrahydrofolate + 0.497466 L-Alanine + 0.000215957 S-Adenosyl-L-methionine + 0.286451 L-Arginine + 0.233442 L-Asparagine + 0.233442 L-Aspartate + 52.4155 ATP + 0.00504062 Calcium + 0.00504062 Chloride + 0.000557809 Coenzyme A + 9.68419e-05 Co2+ + 0.129292 CTP + 0.000686609 Cu2+ + 0.0886878 L-Cysteine + 0.0253397 DATP + 0.0261638 DCTP + 0.0261638 DGTP + 0.0253397 DTTP + 0.000215957 Flavin adenine dinucleotide oxidized + 0.00650293 Fe2+ + 0.00756142 Fe3+ + 0.254849 L-Glutamine + 0.254849 L-Glutamate + 0.59329 Glycine + 0.208303 GTP + 47.0666 H2O + 0.0917461 L-Histidine + 0.281354 L-Isoleucine + 0.189029 Potassium + 0.436303 L-Leucine + 0.332324 L-Lysine + 0.148832 L-Methionine + 0.00840103 Magnesium + 0.000215957 5,10-Methylenetetrahydrofolate + 0.000669178 Mn2+ + 9.68419e-05 Menaquinol 8 + 0.00177318 Nicotinamide adenine dinucleotide + 0.000432883 Nicotinamide adenine dinucleotide phosphate + 0.179414 L-Phenylalanine + 0.214074 L-Proline + 0.000215957 Pyridoxal 5'-phosphate + 0.000215957 Riboflavin + 0.208977 L-Serine + 0.004201 Sulfate + 0.000215957 5,6,7,8-Tetrahydrofolate + 0.000215957 Thiamine diphosphate + 0.245675 L-Threonine + 0.0550478 L-Tryptophan + 0.133541 L-Tyrosine + 0.0968419 Undecaprenyl-diphospho-N-acetylmuramoyl-(N-acetylglucosamine)-L-ala-D-glu-meso-2,6-diaminopimeloyl-D-ala-D-ala + 0.139553 UTP + 0.409798 L-Valine + 0.000330231 Zinc => 52.2462 ADP + 52.2462 H+ + 52.242 Phosphate + 0.749462 Diphosphate